3,4-dihydroxybenzoate biosynthesis in Streptomyces malaysiensis

Class: Aromatic compound metabolism. Proteins placed by automatic annotation (unreviewed entries).

Sub-pathway: 3,4-dihydroxybenzoate from 3-dehydroquinate
Step 2 of 2: 3-dehydroshikimate dehydratase (EC 4.2.1.118). Genes: SMF913_28653 (A0A2J7YYU9)
  3-dehydroshikimate = 3,4-dihydroxybenzoate + H2O [RHEA:24848]
